Choline biosynthesis III

Organism: Triticum urartu
Source: Plant Reactome R-TUR-1119276; GO: choline biosynthetic process (GO:0042425)

Inferred computationally, by protein orthology, from the curated rice pathway; names of forms and residue numbers follow that pathway's proteins.

Part of: Fatty acid and lipid metabolism

Steps in order:

Reaction 1: phosphoryl-choline+CTP->CDP-choline+diphosphate
Inputs: ChoP + CTP
Outputs: CDP-Cho + PPi
Compartment: cytosol
Catalysed by: choline-phosphate cytidylyltransferase, choline-phosphate cytidylyltransferase activity (EC 2.7.7.15)
Where:
  ChoP = phosphocholine
  CDP-Cho = CDP-choline
  choline-phosphate cytidylyltransferase = any of TuG1812G0600001628.01, TuG1812G0700002994.01
Follows, from another pathway: Choline biosynthesis I
Leads to: step 2

Reaction 2: CDP-choline+1,2-diacylglycerol->phosphatidylcholine+CMP
Inputs: DAG + CDP-Cho
Outputs: PC + CMP
Compartment: cytosol
Catalysed by: Diacylglycerol cholinephosphotransferase, diacylglycerol cholinephosphotransferase activity (EC 2.7.8.2)
Where:
  DAG = 1,2-diacyl-sn-glycerol
  PC = 1,2-diacyl-sn-glycero-3-phosphocholine
  CMP = cytidine 5'-monophosphate(2-)
  Diacylglycerol cholinephosphotransferase = any of LOC125512870, LOC125525457
Leads to: step 3

Reaction 3: phosphatidylcholine+H2O->choline+1,2-diacylglycerol-3-phosphate
Inputs: PC [cytosol] + H2O
Outputs: PA [cytosol] + Cho [cytosol]
Catalysed by: phospholipase D [cytosol], D-type glycerophospholipase activity (EC 3.1.4.4)
Where:
  PA = phosphatidate(2-)
  Cho = choline
  phospholipase D = any of Homologues of phospholipase D, LOC125524988, LOC125551360, LOC125506401, LOC125527599, LOC125509238, LOC125556123, LOC125531277, LOC125543207
  Homologues of phospholipase D = any of PLDDELTA

Participating genes (13): LOC125506401, LOC125509238, LOC125512870, LOC125524988, LOC125525457, LOC125527599, LOC125531277, LOC125543207, LOC125551360, LOC125556123, PLDDELTA, TuG1812G0600001628.01, TuG1812G0700002994.01